Path2Models BMID000000141402: Pantothenate and CoA biosynthesis
Organism: Burkholderia sp. (strain 383)
24 reactions and 62 genes.
The model assigns no subsystems; reactions are grouped by the KEGG pathway of their KEGG reaction, so a group may be only a fragment of its pathway. Arrows are two-way because the pipeline did not curate directions.

reaction | equation | compartment | EC | gene rule | PMID
pyruvate:pyruvate acetaldehydetransferase (decarboxylating) | H(+) + 2 pyruvate <=> CO(2) + 2-acetyllactate | intracellular | 2.2.1.6, 4.1.3.18 | Bcep18194_A3318 or Bcep18194_A5591 or Bcep18194_A5592 or Bcep18194_B1111 or Bcep18194_B2312 or Bcep18194_C6721 or MetaCyc_GHLS_5732_MONOMER or MetaCyc_GHLS_141_MONOMER or MetaCyc_GHLS_1423_MONOMER or MetaCyc_GHLS_2475_MONOMER or MetaCyc_GHLS_2476_MONOMER | -
2,3-Dihydroxy-3-methylbutanoate:NADP+ oxidoreductase (isomerizing) | H(+) + 2-acetyllactate + NADPH <=> NADP(+) + 2,3-dihydroxy-3-methylbutanoate | intracellular | 1.1.1.86 | Bcep18194_A5590 or MetaCyc_GHLS_2474_MONOMER | -
2,3-Dihydroxy-3-methylbutanoate hydro-lyase | 2,3-dihydroxy-3-methylbutanoate <=> H2O + 3-methyl-2-oxobutanoate | intracellular | 4.2.1.9 | Bcep18194_A5793 or Bcep18194_B1899 or MetaCyc_GHLS_5318_MONOMER or MetaCyc_GHLS_2679_MONOMER | -
L-Valine:2-oxoglutarate aminotransferase | 3-methyl-2-oxobutanoate + L-glutamate <=> L-valine zwitterion + 2-oxoglutarate | intracellular | 2.6.1.42, 2.6.1.6 | Bcep18194_A5962 or Bcep18194_A5156 or MetaCyc_GHLS_682_MONOMER or MetaCyc_GHLS_2849_MONOMER | -
5,10-Methylenetetrahydrofolate:3-methyl-2-oxobutanoate hydroxymethyltransferase | (6R)-5,10-methylenetetrahydrofolate + H2O + 3-methyl-2-oxobutanoate <=> (6S)-5,6,7,8-tetrahydrofolate + 2-dehydropantoate | intracellular | 2.1.2.11 | Bcep18194_A3842 or Bcep18194_B2722 or MetaCyc_GHLS_6143_MONOMER or MetaCyc_GHLS_683_MONOMER | -
(R)-Pantoate:NADP+ 2-oxidoreductase | H(+) + NADPH + 2-dehydropantoate <=> NADP(+) + (R)-pantoate | intracellular | 1.1.1.169 | Bcep18194_A5228 or Bcep18194_A5870 or Bcep18194_A5912 or Bcep18194_B0882 or MetaCyc_GHLS_4301_MONOMER or MetaCyc_GHLS_2094_MONOMER or MetaCyc_GHLS_2757_MONOMER or MetaCyc_GHLS_2799_MONOMER | -
5,6-Dihydrouracil:NADP+ oxidoreductase | H(+) + uracil + NADPH <=> NADP(+) + 5,6-dihydrouracil | intracellular | 1.3.1.1, 1.3.1.2 | MetaCyc_GHLS_6740_MONOMER | -
5,6-Dihydrouracil amidohydrolase | H2O + 5,6-dihydrouracil <=> H(+) + N-carbamoyl-beta-alaninate | intracellular | 3.5.2.2 | Bcep18194_C6658 or MetaCyc_GHLS_6742_MONOMER | -
N-Carbamoyl-beta-alanine amidohydrolase | 2 H(+) + H2O + N-carbamoyl-beta-alaninate <=> CO(2) + beta-alanine zwitterion + NH4(+) | intracellular | 3.5.1.6 | MetaCyc_GHLS_1621_MONOMER | -
(R)-Pantoate:beta-alanine ligase (AMP-forming) | H(+) + diphosphate(3-) + AMP + (R)-pantothenate <=> beta-alanine zwitterion + ATP + (R)-pantoate | intracellular | 6.3.2.1 | Bcep18194_A5773 or MetaCyc_GHLS_2659_MONOMER | -
L-aspartate 1-carboxy-lyase (beta-alanine-forming) | H(+) + L-aspartate(1-) <=> CO(2) + beta-alanine zwitterion | intracellular | 4.1.1.11, 4.1.1.15 | Bcep18194_A5774 or MetaCyc_GHLS_2660_MONOMER | -
Pantothenate amidohydrolase | H2O + (R)-pantothenate <=> beta-alanine zwitterion + (R)-pantoate | intracellular | 3.5.1.22 | Bcep18194_A5773 | -
N-[(R)-4'-Phosphopantothenoyl]-L-cysteine carboxy-lyase | H(+) + N-[(R)-4-phosphonatopantothenoyl]-L-cysteinate <=> CO(2) + D-pantetheine 4'-phosphate | intracellular | 4.1.1.36 | Bcep18194_A5846 or MetaCyc_GHLS_2733_MONOMER | -
ATP:pantothenate 4'-phosphotransferase | H(+) + D-pantetheine 4'-phosphate + ADP <=> pantetheine + ATP | intracellular | 2.7.1.33, 2.7.1.34 | Bcep18194_A6248 | -
ATP:pantetheine-4'-phosphate adenylyltransferase | H(+) + ATP + D-pantetheine 4'-phosphate <=> diphosphate(3-) + 3'-dephospho-CoA(2-) | intracellular | 2.7.7.3 | Bcep18194_A6137 or MetaCyc_GHLS_3026_MONOMER | -
ATP:dephospho-CoA 3'-phosphotransferase | H(+) + CoA + ADP <=> ATP + 3'-dephospho-CoA(2-) | intracellular | 2.7.1.24 | Bcep18194_A3660 or MetaCyc_GHLS_500_MONOMER | -
Dephospho-CoA nucleotidohydrolase | H2O + 3'-dephospho-CoA(2-) <=> 2 H(+) + AMP + D-pantetheine 4'-phosphate | intracellular | 3.6.1.9 | Bcep18194_A6137 | -
[Acyl-carrier-protein] 4'-pantetheine-phosphohydrolase | H2O + holo-[acyl-carrier protein] <=> apo-[acyl-carrier protein] + D-pantetheine 4'-phosphate | intracellular | 3.1.4.14 | MetaCyc_GHLS_3658_MONOMER or MetaCyc_GHLS_4173_MONOMER or MetaCyc_GHLS_5427_MONOMER or MetaCyc_GHLS_6344_MONOMER or MetaCyc_GHLS_6497_MONOMER or MetaCyc_GHLS_450_MONOMER or MetaCyc_GHLS_7464_MONOMER or MetaCyc_GHLS_7527_MONOMER or MetaCyc_GHLS_7554_MONOMER | -
CoA:apo-[acyl-carrier-protein] pantetheinephosphotransferase | CoA + apo-[acyl-carrier protein] <=> adenosine 3',5'-bisphosphate + holo-[acyl-carrier protein] | intracellular | 2.7.8.-, 2.7.8.7 | Bcep18194_A4250 or Bcep18194_A5484 or MetaCyc_GHLS_2361_MONOMER or MetaCyc_GHLS_1101_MONOMER | -
(R)-4'-Phosphopantothenate:L-cysteine ligase | H(+) + diphosphate(3-) + AMP + N-[(R)-4-phosphonatopantothenoyl]-L-cysteinate <=> ATP + (R)-4'-phosphopantothenate + L-cysteine zwitterion | intracellular | 6.3.2.5 | Bcep18194_A5846 | -
(R)-4'-Phosphopantothenate:L-cysteine ligase | (R)-4'-phosphopantothenate + L-cysteine zwitterion + CTP(3-) <=> H(+) + diphosphate(3-) + CMP + N-[(R)-4-phosphonatopantothenoyl]-L-cysteinate | intracellular | 6.3.2.5 | Bcep18194_A5846 or MetaCyc_GHLS_2733_MONOMER | -
ATP:pantothenate 4'-phosphotransferase | H(+) + N-[(R)-4-phosphonatopantothenoyl]-L-cysteinate + ADP <=> ATP + N-[(R)-pantothenoyl]-L-cysteinate | intracellular | 2.7.1.33 | Bcep18194_A6248 | -
ATP:pantothenate 4'-phosphotransferase | H(+) + (R)-4'-phosphopantothenate + ADP <=> ATP + (R)-pantothenate | intracellular | 2.7.1.33 | Bcep18194_A6248 or MetaCyc_GHLS_3137_MONOMER | -
5,6-Dihydrouracil:NAD+ oxidoreductase | H(+) + NADH(2-) + uracil <=> 5,6-dihydrouracil + NAD(+) | intracellular | 1.3.1.1 | MetaCyc_GHLS_6740_MONOMER | -